IMP biosynthesis via salvage pathway in Geobacillus kaustophilus HTA426

Class: Purine metabolism. Proteins placed by automatic annotation (unreviewed entries).

Sub-pathway: IMP from hypoxanthine
Step 1 of 1: hypoxanthine phosphoribosyltransferase (EC 2.4.2.8). Genes: GK0061 (Q5L3T2)
  IMP + diphosphate = hypoxanthine + 5-phospho-alpha-D-ribose 1-diphosphate [RHEA:17973]
  GMP + diphosphate = guanine + 5-phospho-alpha-D-ribose 1-diphosphate [RHEA:25424]
